MapMan bin: Vesicle trafficking > endocytic trafficking > ESCRT-mediated sorting > ESCRT-II complex > component VPS25
Species: Oryza sativa ssp. indica
Database: MapMan bin assignment (PLAZA 5.0)
Identifier: 22.4.1.2.2
Parent bin: Vesicle trafficking > endocytic trafficking > ESCRT-mediated sorting > ESCRT-II complex

Genes assigned to this bin (1):
- OsR498G0101690800.01
